L-leucine biosynthesis in Sphingomonas rubra

Class: Amino-acid biosynthesis. Proteins placed by automatic annotation (unreviewed entries).

Sub-pathway: L-leucine from 3-methyl-2-oxobutanoate
Step 1 of 4: 2-isopropylmalate synthase (EC 2.3.3.13). Genes: leuA (SAMN04488241_102260, A0A1I5QT88)
  3-methyl-2-oxobutanoate + acetyl-CoA + H2O = (2S)-2-isopropylmalate + CoA + H(+) [RHEA:21524]
Step 2 of 4: 3-isopropylmalate dehydratase (EC 4.2.1.33). Genes: leuD (SAMN04488241_10298, A0A1I5QK90), leuC (SAMN04488241_10297, A0A1I5QKM7)
  (2R,3S)-3-isopropylmalate = (2S)-2-isopropylmalate [RHEA:32287]
Step 3 of 4: 3-isopropylmalate dehydrogenase (EC 1.1.1.85). Genes: leuB (SAMN04488241_111164, A0A1I5UGK7)
  (2R,3S)-3-isopropylmalate + NAD(+) = 4-methyl-2-oxopentanoate + CO2 + NADH [RHEA:32271]
Step 4 of 4: branched-chain-amino-acid transaminase (EC 2.6.1.42). Genes: SAMN04488241_101113 (A0A1I5PMT6)
  L-isoleucine + 2-oxoglutarate = (S)-3-methyl-2-oxopentanoate + L-glutamate [RHEA:24801]
  L-valine + 2-oxoglutarate = 3-methyl-2-oxobutanoate + L-glutamate [RHEA:24813]
  L-leucine + 2-oxoglutarate = 4-methyl-2-oxopentanoate + L-glutamate [RHEA:18321]
